Organism: Rugamonas fusca. Proteins placed by automatic annotation (unreviewed entries).

Member: apolipoprotein N-acyltransferase (EC 2.3.1.269). Genes: lnt (H3H36_20175, A0A7W2EKQ0), lnt (H3H36_08010, A0A7W2I6B2)
  N-terminal S-1,2-diacyl-sn-glyceryl-L-cysteinyl-[lipoprotein] + a glycerophospholipid = N-acyl-S-1,2-diacyl-sn-glyceryl-L-cysteinyl-[lipoprotein] + a 2-acyl-sn-glycero-3-phospholipid + H(+) [RHEA:48228]

Pathway: lipoprotein biosynthesis (N-acyl transfer) (protein modification) in Rugamonas fusca.
